# Sulfur relay system - Tenacibaculum ovolyticum
KEGG pathway tov04122
Organism: Tenacibaculum ovolyticum (Prokaryotes > Bacteria > Bacteroidota > Tenacibaculum)
Derived from the reference map by orthology, which does not show that the pathway is active here.
Class: Genetic Information Processing > Folding, sorting and degradation

Interactions and regulation (reference wiring, genes placed by orthology)
Key: -> activation, -| inhibition, => induced expression, =| repressed expression, --- binding, -+- dissociation, ..> indirect effect, -/- lost interaction, ... state change.
PG911_13285 [iscS] -> PG911_12010 [TST]
PG911_01070 [moaD] --- moeB
PG911_01070 [moaD] -> PG911_01005 [MOCS2B]
PG911_13285 [iscS] -> moeB

Genes
PG911_13285: cysteine desulfurase family protein [K04487; EC 2.8.1.7]
PG911_12010: sulfurtransferase [K01011; EC 2.8.1.1, 2.8.1.2]
mnmA (PG911_11845): tRNA 2-thiouridine(34) synthase MnmA [K00566; EC 2.8.1.13]
PG911_01005: molybdenum cofactor biosynthesis protein MoaE [K03635; EC 2.8.1.12]
moaA (PG911_00635): GTP 3',8-cyclase MoaA [K03639; EC 4.1.99.22]
PG911_01070: MoaD/ThiS family protein [K03636]
moeB (PG911_04635): molybdopterin-synthase adenylyltransferase MoeB [K21147; EC 2.7.7.80, 2.7.7.-, 2.8.1.11, 2.8.1.-]
moaC (PG911_00625): cyclic pyranopterin monophosphate synthase MoaC [K03637; EC 4.6.1.17]
thiS (PG911_04595): sulfur carrier protein ThiS [K03154]
